# Polycyclic aromatic hydrocarbon degradation - Streptomyces akebiae
KEGG pathway sakb00624
Organism: Streptomyces akebiae (Prokaryotes > Bacteria > Actinomycetota > Streptomyces)
Projected from a reference pathway through KEGG orthologs, so not all of it need apply to this organism.
Class: Metabolism > Xenobiotics biodegradation and metabolism

Reactions
- 3,4-Dihydroxybenzoate => 3-Carboxy-cis,cis-muconate. 3,4-Dihydroxybenzoate + Oxygen <=> 3-Carboxy-cis,cis-muconate (R01631, EC 1.13.11.3). Catalysed by protocatechuate 3,4-dioxygenase, alpha subunit: pcaG (K1J60_05615); protocatechuate 3,4-dioxygenase, beta subunit: pcaH (K1J60_05610).
- 3,4-Dihydroxybenzoate => 4-Carboxy-2-hydroxymuconate semialdehyde. 3,4-Dihydroxybenzoate + Oxygen <=> 4-Carboxy-2-hydroxymuconate semialdehyde (R01632, EC 1.13.11.8). Catalysed by protocatechuate 4,5-dioxygenase, alpha chain: K1J60_39130; protocatechuate 4,5-dioxygenase, beta chain: K1J60_39125.
